Organism: Allium sativum
Source: MapMan bin assignment (PLAZA 5.0)

Genes assigned to this bin (2):
- Asa3G03863
- Asa8G03038

MapMan bin: RNA processing > RNA surveillance > mRNA deadenylation-dependent decay > mRNA decapping complex > scaffold component VCS
Identifier: 16.4.2.2.4
Parent bin: RNA processing > RNA surveillance > mRNA deadenylation-dependent decay > mRNA decapping complex
